Organism: Gillisella taibaishanensis. Proteins placed by automatic annotation (unreviewed entries).

Sub-pathway: 2-dehydro-3-deoxy-D-gluconate from pectin
Step 4 of 5: 5-dehydro-4-deoxy-D-glucuronate isomerase (EC 5.3.1.17). Genes: kduI (BJF91_22300, A0A1Q9A582)
  5-dehydro-4-deoxy-D-glucuronate = 3-deoxy-D-glycero-2,5-hexodiulosonate [RHEA:23896]

Pathway: pectin degradation (glycan metabolism) in Gillisella taibaishanensis.
